Amino Acid Metabolism in Aeromonas molluscorum 848
Subsystem of EMBL GEMs Aeromonas molluscorum 848, a genome-scale metabolic model of Aeromonas molluscorum 848. It holds 3 reactions and 3 genes.
The model file names no subsystems; reactions are grouped by the subsystem or pathway that their identifiers have in BiGG, VMH, KEGG or MetaCyc, so a group may be only a fragment of its pathway.

1. L-alanine dehydrogenase, EC 1.4.1.1
   L-Alanine + H2O + NAD+ => H+ + NADH + Ammonium + Pyruvate  (cytosol)
   Genes: WP_005893486.1

2. Ornithine transacetylase, EC 2.3.1.35
   N2-Acetyl-L-ornithine + L-Glutamate <=> N-Acetyl-L-glutamate + Ornithine  (cytosol)
   Genes: WP_005909493.1

3. Phosphoserine:homoserine phosphotransferase
   L-Homoserine + O-Phospho-L-serine => O-Phospho-L-homoserine + L-Serine  (cytosol)
   Genes: WP_005891858.1

Genes: WP_005893486.1, WP_005909493.1, WP_005891858.1